A KEGG organism pathway
Organism: Magnetospirillum gryphiswaldense MSR-1 (Prokaryotes > Bacteria > Alphaproteobacteria > Magnetospirillum)
The steps and any description are KEGG's general ones. This genome's genes are matched to them by orthology.

[Reaction sequence 1 (genes listed for only part of it)]
1. D-Glucose 1-phosphate => dTDP-glucose. dTTP + D-Glucose 1-phosphate <=> Diphosphate + dTDP-glucose (R02328, EC 2.7.7.24). Catalysed by glucose-1-phosphate thymidylyltransferase: rmlA1 (MSR1_39260).
2. dTDP-glucose => dTDP-4-oxo-6-deoxy-D-glucose. dTDP-glucose <=> dTDP-4-oxo-6-deoxy-D-glucose + H2O (R06513, EC 4.2.1.46). Catalysed by dTDP-glucose 4,6-dehydratase: rffG (MSR1_04660).
3. dTDP-4-oxo-6-deoxy-D-glucose => dTDP-4-dehydro-beta-L-rhamnose. Reaction R06514. No gene is listed for this step.
4. dTDP-4-dehydro-beta-L-rhamnose => dTDP-L-rhamnose. Reaction R02777. No gene is listed for this step.

[Further reactions]
- D-Glucose 1-phosphate <=> D-Glucose 6-phosphate (R08639, EC 5.4.2.2). Catalysed by phosphoglucomutase: pgm (MSR1_26030).
- 1D-myo-Inositol 3-phosphate => myo-Inositol. 1D-myo-Inositol 3-phosphate + H2O <=> myo-Inositol + Orthophosphate (R01187, EC 3.1.3.25). Catalysed by myo-inositol-1(or 4)-monophosphatase: suhB_2 (MSR1_19600).
- D-Glucose => D-Glucose 6-phosphate. ATP + D-Glucose <=> ADP + D-Glucose 6-phosphate (R00299, EC 2.7.1.2). Catalysed by glucokinase: glk (MSR1_14080).

Name of this pathway: Streptomycin biosynthesis - Magnetospirillum gryphiswaldense MSR-1
KEGG pathway mgry00521
Class: Metabolism > Biosynthesis of other secondary metabolites
